# Slc25a1
Organism: Rattus norvegicus (translated from human by orthology)
Identifier: P32089
Protein name: Tricarboxylate transport protein, mitochondrial

Regulation collected from pathway and interaction resources:
1. Sp1 (Transcription factor Sp1) activates Slc25a1 [SPIKE; PMID 18706393]
2. Srebf1 (Sterol regulatory element-binding protein 1) induces transcription of Slc25a1 [GEREDB, TFactS; PMID 17350599, 18795892]